Protein translocation > nucleus > nucleocytoplasmic transport > nuclear transport receptor activities > transport karyopherin (MOS14)
Arabidopsis thaliana, MapMan bin assignment (MapMan store resource 532)

Identifier: 23.5.2.1.13
Parent bin: Protein translocation > nucleus > nucleocytoplasmic transport > nuclear transport receptor activities

Genes assigned to this bin (1):
- MOS14 (ARM repeat superfamily protein)
